A KEGG organism pathway
Organism: Leopardus geoffroyi (Geoffroy's cat) (Eukaryotes > Animals > Mammals > Carnivora)
Genes are placed on KEGG's reference pathway by orthology. The organism may not use every step.

Interactions and regulation (reference wiring, genes placed by orthology):
- ATP inhibits TRPM4 and ABCC8.
- Calcium cation activates CAMK2A group (CAMK2A, CAMK2G, CAMK2D, CAMK2B).
- GCG activates GLP1R.
- GIP activates GPR119.
- ADCYAP1 activates ADCYAP1R1.
- ADCYAP1R1 activates GNAQ/GNA11.
- GNAQ/GNA11 activates PLCB1 group (PLCB1, PLCB4, PLCB2, PLCB3).
- PLCB1 group activates D-myo-Inositol 1,4,5-trisphosphate and Diacylglycerol.
- D-myo-Inositol 1,4,5-trisphosphate activates ITPR3.
- Diacylglycerol activates PRKCA/PRKCB/PRKCG.
- ADCY1 group (ADCY1, ADCY2, ADCY3, ADCY4, ADCY5, ADCY6, ADCY7, ADCY8, ADCY9) activates 3',5'-Cyclic AMP.
- 3',5'-Cyclic AMP activates PRKACB/PRKACA and RAPGEF4.
- PRKACB/PRKACA activates CREB1 group (CREB1, ATF2, ATF4, CREB3L4, CREB3, CREB3L1, CREB3L3, CREB3L2, CREB5, ATF6B), CACNA1C group (CACNA1C, CACNA1D, CACNA1F, CACNA1S), PDX1 and ITPR3.
- PRKACB/PRKACA inhibits ABCC8.
- PDX1 induces expression of INS.
- CREB1 group induces expression of INS.
- RAPGEF4 activates the complex of RIMS2 + PCLO and RYR2.
- RAPGEF4 inhibits ABCC8.
- The complex of RIMS2 + PCLO activates RAB3A.
- CCK activates CCKAR.
- CCKAR activates GNAQ/GNA11.
- Acetylcholine activates CHRM3.
- CHRM3 activates GNAQ/GNA11.
- Fatty acid activates FFAR1.
- FFAR1 activates GNAQ/GNA11.

Genes:
- 123600722: sodium/potassium-transporting ATPase subunit gamma (FXYD domain-containing ion transport regulator 2) [K01538]
- ATP1A3 (123578865): sodium/potassium-transporting ATPase subunit alpha [K01539; EC 7.2.2.13]
- ATP1A4 (123586162): sodium/potassium-transporting ATPase subunit alpha [K01539; EC 7.2.2.13]
- ATP1A2 (123586163): sodium/potassium-transporting ATPase subunit alpha [K01539; EC 7.2.2.13]
- ATP1A1 (123598524): sodium/potassium-transporting ATPase subunit alpha [K01539; EC 7.2.2.13]
- ATP1B1 (123585155): (RefSeq) sodium\/potassium-transporting ATPase subunit beta-1 [K01540]
- ATP1B4 (123595066): (RefSeq) protein ATP1B4 isoform X1 [K01540]
- ATP1B2 (123604342): (RefSeq) sodium\/potassium-transporting ATPase subunit beta-2 isoform X1 [K01540]
- ATP1B3 (123611474): (RefSeq) sodium\/potassium-transporting ATPase subunit beta-3 [K01540]
- PRKCA (123603949): classical protein kinase C alpha type [K02677; EC 2.7.11.13]
- CHRM3 (123576403): muscarinic acetylcholine receptor M3 [K04131]
- CCKAR (123596094): cholecystokinin A receptor [K04194]
- FFAR1 (123578270): free fatty acid receptor 1 [K04325]
- PRKACB (123598133): protein kinase A [K04345; EC 2.7.11.11]
- PRKACA (123605395): protein kinase A [K04345; EC 2.7.11.11]
- RAPGEF4 (123599084): Rap guanine nucleotide exchange factor 4 [K04351]
- ATF4 (123591500): cyclic AMP-dependent transcription factor ATF-4 [K04374]
- ATF2 (123599104): cyclic AMP-dependent transcription factor ATF-2 [K04450]
- CAMK2A (123576376): calcium/calmodulin-dependent protein kinase (CaM kinase) II [K04515; EC 2.7.11.17]
- CAMK2G (123577405): calcium/calmodulin-dependent protein kinase (CaM kinase) II [K04515; EC 2.7.11.17]
- CAMK2D (123593459): calcium/calmodulin-dependent protein kinase (CaM kinase) II [K04515; EC 2.7.11.17]
- CAMK2B (123606146): calcium/calmodulin-dependent protein kinase (CaM kinase) II [K04515; EC 2.7.11.17]
- INS (123602754): insulin [K04526]
- STX1A (123588805): syntaxin-1A isoform X1 [K04560]
- GLP1R (123608322): glucagon-like peptide 1 receptor [K04581]
- ADCYAP1R1 (123606658): pituitary adenylate cyclase-activating polypeptide type I receptor [K04587]
- GNAQ (123593351): guanine nucleotide-binding protein G(q) subunit alpha [K04634]
- GNA11 (123605082): guanine nucleotide-binding protein subunit alpha-11 [K04635]
- CACNA1C (123591276): voltage-dependent calcium channel L type alpha-1C [K04850]
- CACNA1D (123605748): voltage-dependent calcium channel L type alpha-1D [K04851]
- CACNA1F (123595280): voltage-dependent calcium channel L type alpha-1F [K04853]
- CACNA1S (123586917): voltage-dependent calcium channel L type alpha-1S [K04857]
- KCNMA1 (123576648): potassium large conductance calcium-activated channel subfamily M alpha member 1 [K04936]
- KCNMB1 (123610819): potassium large conductance calcium-activated channel subfamily M beta member 1 [K04937]
- KCNMB2 (123611226): potassium large conductance calcium-activated channel subfamily M beta member 2 [K04938]
- KCNMB3 (123611224): potassium large conductance calcium-activated channel subfamily M beta member 3 [K04939]
- KCNMB4 (123591296): potassium large conductance calcium-activated channel subfamily M beta member 4 [K04941]
- KCNN1 (123607397): potassium intermediate/small conductance calcium-activated channel subfamily N member 1 [K04942]
- KCNN2 (123601986): potassium intermediate/small conductance calcium-activated channel subfamily N member 2 [K04943]
- KCNN3 (123586708): potassium intermediate/small conductance calcium-activated channel subfamily N member 3 [K04944]
- KCNN4 (123578834): potassium intermediate/small conductance calcium-activated channel subfamily N member 4 [K04945]
- ITPR3 (123608252): inositol 1,4,5-triphosphate receptor type 3 [K04960]
- RYR2 (123576415): (RefSeq) ryanodine receptor 2 isoform X1 [K04962]
- TRPM4 (123578058): transient receptor potential cation channel subfamily M member 4 [K04979]
- KCNJ11 (123601435): potassium inwardly-rectifying channel subfamily J member 11 [K05004]
- ABCC8 (123601437): ATP-binding cassette subfamily C (CFTR/MRP) member 8 [K05032]
- CCK (123575954): cholecystokinin [K05226]
- GIP (123603509): gastric inhibitory polypeptide [K05258]
- GCG (123598989): glucagon [K05259]
- ADCYAP1 (123587571): pituitary adenylate cyclase-activating polypeptide [K05262]
- PLCB1 (123580491): phosphatidylinositol phospholipase C, beta [K05858; EC 3.1.4.11]
- PLCB4 (123580494): phosphatidylinositol phospholipase C, beta [K05858; EC 3.1.4.11]
- PLCB2 (123583174): phosphatidylinositol phospholipase C, beta [K05858; EC 3.1.4.11]
- PLCB3 (123601890): phosphatidylinositol phospholipase C, beta [K05858; EC 3.1.4.11]
- CREB1 (123599378): cyclic AMP-responsive element-binding protein 1 [K05870]
- SLC2A1 (123597718): MFS transporter, SP family, solute carrier family 2 (facilitated glucose transporter), member 1 [K07299]
- SLC2A2 (123611254): MFS transporter, SP family, solute carrier family 2 (facilitated glucose transporter), member 2 [K07593]
- PDX1 (123591106): insulin promoter factor 1 [K07594]
- RAB3A (123607410): Ras-related protein Rab-3A [K07882]
- ADCY1 (123606170): adenylate cyclase 1 [K08041; EC 4.6.1.1]
- ADCY2 (123578972): adenylate cyclase 2 [K08042; EC 4.6.1.1]
- ADCY3 (123581454): adenylate cyclase 3 [K08043; EC 4.6.1.1]
- ADCY4 (123583456): adenylate cyclase 4 [K08044; EC 4.6.1.1]
- ADCY5 (123610975): adenylate cyclase 5 [K08045; EC 4.6.1.1]
- ADCY6 (123590984): adenylate cyclase 6 [K08046; EC 4.6.1.1]
- ADCY7 (123579125): adenylate cyclase 7 [K08047; EC 4.6.1.1]
- ADCY8 (123585446): adenylate cyclase 8 [K08048; EC 4.6.1.1]
- ADCY9 (123589145): adenylate cyclase 9 [K08049; EC 4.6.1.1]
- GPR119 (123594699): glucose-dependent insulinotropic receptor [K08424]
- CREB5 (123606620): cyclic AMP-responsive element-binding protein 5 [K09047]
- CREB3L4 (123586687): cyclic AMP-responsive element-binding protein 3 [K09048]
- CREB3 (123593561): cyclic AMP-responsive element-binding protein 3 [K09048]
- CREB3L1 (123602264): cyclic AMP-responsive element-binding protein 3 [K09048]
- CREB3L3 (123605120): cyclic AMP-responsive element-binding protein 3 [K09048]
- CREB3L2 (123606929): cyclic AMP-responsive element-binding protein 3 [K09048]
- ATF6B (123608179): cyclic AMP-dependent transcription factor ATF-6 beta [K09049]
- GCK (123606143): glucokinase [K12407; EC 2.7.1.2]
- VAMP2 (123604353): vesicle-associated membrane protein 2 [K13504]
- RIMS2 (123585619): regulating synaptic membrane exocytosis protein 2 [K15297]
- PCLO (123606387): protein piccolo [K16882]
- SNAP25 (123580500): synaptosomal-associated protein 25 [K18211]
- PRKCB (123589468): classical protein kinase C beta type [K19662; EC 2.7.11.13]
- PRKCG (123578626): classical protein kinase C gamma type [K19663; EC 2.7.11.13]

The pathway described above: Insulin secretion - Leopardus geoffroyi (Geoffroy's cat)
KEGG pathway lgf04911
Class: Organismal Systems > Endocrine system

Pancreatic beta cells are specialised endocrine cells that continuously sense the levels of blood sugar and other fuels and, in response, secrete insulin to maintain normal fuel homeostasis. Glucose-induced insulin secretion and its potentiation constitute the principal mechanism of insulin release. Glucose is transported by the glucose transporter (GLUT) into the pancreatic beta-cell. Metabolism of glucose generates ATP, which inhibits ATP-sensitive K+ channels and causes voltage-dependent Ca2+ influx. Elevation of [Ca2+]i triggers exocytotic release of insulin granules. Insulin secretion is further regulated by several hormones and neurotransmitters. Peptide hormones, such as glucagon-like peptide 1 (GLP-1), increase cAMP levels and thereby potentiate insulin secretion via the combined action of PKA and Epac2. Achetylcholine (ACh), a major parasympathetic neurotransmitter, binds to Gq-coupled receptors and activates phospholipase C- (PLC-), and the stimulatory effects involve activation of protein kinase C (PKC), which stimulates exocytosis. In addition, ACh mobilizes intracellular Ca2+ by activation of IP3 receptors.
